Aminoacyl-tRNA biosynthesis in unclassified Leptotrichia (metagenomic species pangenome msp_1786)
Subsystem of Gut microbiome atlas model msp_1786, a genome-scale metabolic model of unclassified Leptotrichia (metagenomic species pangenome msp_1786). It holds 17 reactions.
The model file names no subsystems; reactions are grouped by the subsystem or pathway that their identifiers have in BiGG, VMH, KEGG or MetaCyc, so a group may be only a fragment of its pathway.

1. L-Tyrosine:tRNA(Tyr) ligase (AMP-forming) (rxn06280), EC 6.1.1.1
   ATP + H+ + L-Tyrosine + tRNA(Tyr) => PPi + AMP + L-Tyrosyl-tRNA(Tyr)  (cytosol)

2. L-Alanine:tRNA(Ala) ligase (AMP-forming) (rxn06300), EC 6.1.1.7
   ATP + L-Alanine + H+ + tRNA(Ala) => PPi + AMP + L-Alanyl-tRNA  (cytosol)

3. L-Arginine:tRNA(Arg) ligase (AMP-forming) (rxn06432), EC 6.1.1.19
   ATP + L-Arginine + H+ + tRNA(Arg) => PPi + AMP + L-Arginyl-tRNA  (cytosol)

4. L-Asparagine:tRNA(Asn) ligase (AMP-forming) (rxn06434), EC 6.1.1.22
   ATP + H+ + L-Asparagine + tRNA(Asn) => PPi + AMP + Asn-tRNA(Asn)  (cytosol)

5. L-Cysteine:tRNA(Cys) ligase (AMP-forming) (rxn06435), EC 6.1.1.16
   ATP + H+ + L-Cysteine + tRNA(Cys) => PPi + AMP + L-Cysteinyl-tRNA(Cys)  (cytosol)

6. Glycine:tRNA(Gly) ligase (AMP-forming) (rxn06438), EC 6.1.1.14
   ATP + Glycine + H+ + tRNA(Gly) => PPi + AMP + Glycyl-tRNA(Gly)  (cytosol)

7. L-Histidine:tRNA(His) ligase (AMP-forming) (rxn06439), EC 6.1.1.21
   ATP + H+ + L-Histidine + tRNA(His) => PPi + AMP + L-Histidyl-tRNA(His)  (cytosol)

8. L-Isoleucine:tRNA(Ile) ligase (AMP-forming) (rxn06440), EC 6.1.1.5
   ATP + H+ + L-Isoleucine + tRNA(Ile) => PPi + AMP + L-Isoleucyl-tRNA(Ile)  (cytosol)

9. L-Leucine:tRNA(Leu) ligase (AMP-forming) (rxn06441), EC 6.1.1.4
   ATP + H+ + L-Leucine + tRNA(Leu) => PPi + AMP + L-Leucyl-tRNA  (cytosol)

10. L-Methionine:tRNAMet ligase (AMP-forming) (rxn06443), EC 6.1.1.10
   ATP + L-Methionine + H+ + tRNA(Met) => PPi + AMP + L-Methionyl-tRNA  (cytosol)

11. L-Phenylalanine:tRNA(Ala) ligase (AMP-forming) (rxn06444), EC 6.1.1.20
   ATP + L-Phenylalanine + H+ + tRNA(Phe) => PPi + AMP + L-Phenylalanyl-tRNA(Phe)  (cytosol)

12. L-Proline:tRNA(Pro) ligase (AMP-forming) (rxn06445), EC 6.1.1.15
   ATP + H+ + L-Proline + tRNA(Pro) => PPi + AMP + L-Prolyl-tRNA(Pro)  (cytosol)

13. L-Serine:tRNA(Ser) ligase (AMP-forming) (rxn06446), EC 6.1.1.11
   ATP + L-Serine + tRNA(Ser) => PPi + AMP + L-Seryl-tRNA(Ser)  (cytosol)

14. L-Threonine:tRNA(Thr) ligase (AMP-forming) (rxn06447), EC 6.1.1.3
   ATP + L-Threonine + tRNA(Thr) => PPi + AMP + L-Threonyl-tRNA(Thr)  (cytosol)

15. L-Tryptophan -tRNA(Trp) ligase (AMP-forming) (rxn06448), EC 6.1.1.2
   ATP + L-Tryptophan + H+ + tRNA(Trp) => PPi + AMP + L-Tryptophanyl-tRNA(Trp)  (cytosol)

16. L-Valine:tRNAVal ligase (AMP-forming) (rxn06449), EC 6.1.1.9
   ATP + H+ + L-Valine + tRNA(Val) => PPi + AMP + L-Valyl-tRNA(Val)  (cytosol)

17. L-Aspartate:tRNA(Asp) ligase (AMP-forming) (rxn06936), EC 6.1.1.12, 6.1.1.23
   ATP + L-Aspartate + H+ + tRNA(Asp) => PPi + AMP + L-Aspartyl-tRNA(Asp)  (cytosol)